Cell Envelope Biosynthesis in Merdimonas faecis BR31
Subsystem of EMBL GEMs Merdimonas faecis BR31, a genome-scale metabolic model of Merdimonas faecis BR31. It holds 113 reactions and 36 genes.
The model file names no subsystems; reactions are grouped by the subsystem or pathway that their identifiers have in BiGG, VMH, KEGG or MetaCyc, so a group may be only a fragment of its pathway.

reaction | equation | compartment | EC | gene rule | PMID
3-oxoacyl-[acyl-carrier-protein] reductase (n-C4:0) | Acetoacetyl-ACP + H+ + NADPH <=> (3R)-3-Hydroxyacyl-[acyl-carrier protein] + NADP+ | cytosol | 1.1.1.100 | BKD12_RS04100 [WP_070088061_1] or fabG [WP_070088367_1] or fabG [WP_070090130_1] | -
3-hydroxyacyl-[acyl-carrier-protein] dehydratase (n-C4:0) | (3R)-3-Hydroxyacyl-[acyl-carrier protein] => But-2-enoyl-[acyl-carrier protein] + H2O | cytosol | 4.2.1.58 | fabZ [WP_070090133_1] | -
Enoyl-[acyl-carrier-protein] reductase (NADH) (n-C4:0) | But-2-enoyl-[acyl-carrier protein] + H+ + NADH => Butyryl-ACP (n-C4:0ACP) + NAD+ | cytosol | 2.3.1.- | fabK [WP_070090128_1] | -
3-oxoacyl-[acyl-carrier-protein] synthase (n-C6:0) | Butyryl-ACP (n-C4:0ACP) + H+ + Malonyl-[acyl-carrier protein] => 3-Oxohexanoyl-[acyl-carrier protein] + Acyl carrier protein + CO2 | cytosol | 2.3.1.86 | BKD12_RS14790 [WP_070090126_1] or fabF [WP_070090131_1] | -
3-oxoacyl-[acyl-carrier-protein] reductase (n-C6:0) | 3-Oxohexanoyl-[acyl-carrier protein] + H+ + NADPH <=> (R)-3-Hydroxyhexanoyl-[acyl-carrier protein] + NADP+ | cytosol | 2.3.1.86 | BKD12_RS04100 [WP_070088061_1] or fabG [WP_070088367_1] or fabG [WP_070090130_1] | -
3-hydroxyacyl-[acyl-carrier-protein] dehydratase (n-C6:0) | (R)-3-Hydroxyhexanoyl-[acyl-carrier protein] => H2O + Trans-Hex-2-enoyl-[acyl-carrier protein] | cytosol | 4.2.1.59 | fabZ [WP_070090133_1] | -
Enoyl-[acyl-carrier-protein] reductase (NADH) (n-C6:0) | H+ + NADH + Trans-Hex-2-enoyl-[acyl-carrier protein] => Hexanoyl-ACP (n-C6:0ACP) + NAD+ | cytosol | 2.3.1.- | fabK [WP_070090128_1] | -
3-oxoacyl-[acyl-carrier-protein] synthase (n-C8:0) | H+ + Hexanoyl-ACP (n-C6:0ACP) + Malonyl-[acyl-carrier protein] => 3-Oxooctanoyl-[acyl-carrier protein] + Acyl carrier protein + CO2 | cytosol | 2.3.1.86 | BKD12_RS14790 [WP_070090126_1] or fabF [WP_070090131_1] | -
3-oxoacyl-[acyl-carrier-protein] reductase (n-C8:0) | 3-Oxooctanoyl-[acyl-carrier protein] + H+ + NADPH <=> (R)-3-Hydroxyoctanoyl-[acyl-carrier protein] + NADP+ | cytosol | 2.3.1.86 | BKD12_RS04100 [WP_070088061_1] or fabG [WP_070088367_1] or fabG [WP_070090130_1] | -
3-hydroxyacyl-[acyl-carrier-protein] dehydratase (n-C8:0) | (R)-3-Hydroxyoctanoyl-[acyl-carrier protein] => H2O + Trans-Oct-2-enoyl-[acyl-carrier protein] | cytosol | 4.2.1.59 | fabZ [WP_070090133_1] | -
Enoyl-[acyl-carrier-protein] reductase (NADH) (n-C8:0) | H+ + NADH + Trans-Oct-2-enoyl-[acyl-carrier protein] => NAD+ + Octanoyl-ACP (n-C8:0ACP) | cytosol | 2.3.1.- | fabK [WP_070090128_1] | -
3-oxoacyl-[acyl-carrier-protein] synthase (n-C10:0) | H+ + Malonyl-[acyl-carrier protein] + Octanoyl-ACP (n-C8:0ACP) => 3-Oxodecanoyl-[acyl-carrier protein] + Acyl carrier protein + CO2 | cytosol | 2.3.1.86 | BKD12_RS14790 [WP_070090126_1] or fabF [WP_070090131_1] | -
3-oxoacyl-[acyl-carrier-protein] reductase (n-C10:0) | 3-Oxodecanoyl-[acyl-carrier protein] + H+ + NADPH <=> (R)-3-Hydroxydecanoyl-[acyl-carrier protein] + NADP+ | cytosol | 2.3.1.86 | BKD12_RS04100 [WP_070088061_1] or fabG [WP_070088367_1] or fabG [WP_070090130_1] | -
3-hydroxyacyl-[acyl-carrier-protein] dehydratase (n-C10:0) | (R)-3-Hydroxydecanoyl-[acyl-carrier protein] => H2O + Trans-Dec-2-enoyl-[acyl-carrier protein] | cytosol | 4.2.1.59 | fabZ [WP_070090133_1] | -
Enoyl-[acyl-carrier-protein] reductase (NADH) (n-C10:0) | H+ + NADH + Trans-Dec-2-enoyl-[acyl-carrier protein] => Decanoyl-ACP (n-C10:0ACP) + NAD+ | cytosol | 2.3.1.- | fabK [WP_070090128_1] | -
3-oxoacyl-[acyl-carrier-protein] synthase (n-C12:0) | Decanoyl-ACP (n-C10:0ACP) + H+ + Malonyl-[acyl-carrier protein] => 3-Oxododecanoyl-[acyl-carrier protein] + Acyl carrier protein + CO2 | cytosol | 2.3.1.86 | BKD12_RS14790 [WP_070090126_1] or fabF [WP_070090131_1] | -
3-oxoacyl-[acyl-carrier-protein] reductase (n-C12:0) | 3-Oxododecanoyl-[acyl-carrier protein] + H+ + NADPH <=> (R)-3-Hydroxydodecanoyl-[acyl-carrier protein] + NADP+ | cytosol | 2.3.1.86 | BKD12_RS04100 [WP_070088061_1] or fabG [WP_070088367_1] or fabG [WP_070090130_1] | -
3-hydroxyacyl-[acyl-carrier-protein] dehydratase (n-C12:0) | (R)-3-Hydroxydodecanoyl-[acyl-carrier protein] => H2O + Trans-Dodec-2-enoyl-[acyl-carrier protein] | cytosol | 4.2.1.59 | fabZ [WP_070090133_1] | -
Enoyl-[acyl-carrier-protein] reductase (NADH) (n-C12:0) | H+ + NADH + Trans-Dodec-2-enoyl-[acyl-carrier protein] => Dodecanoyl-ACP (n-C12:0ACP) + NAD+ | cytosol | 2.3.1.- | fabK [WP_070090128_1] | -
3-oxoacyl-[acyl-carrier-protein] synthase (n-C14:0) | Dodecanoyl-ACP (n-C12:0ACP) + H+ + Malonyl-[acyl-carrier protein] => 3-Oxotetradecanoyl-[acyl-carrier protein] + Acyl carrier protein + CO2 | cytosol | 2.3.1.86 | BKD12_RS14790 [WP_070090126_1] or fabF [WP_070090131_1] | -
3-oxoacyl-[acyl-carrier-protein] reductase (n-C14:0) | 3-Oxotetradecanoyl-[acyl-carrier protein] + H+ + NADPH <=> (R)-3-Hydroxytetradecanoyl-[acyl-carrier protein] + NADP+ | cytosol | 2.3.1.86 | BKD12_RS04100 [WP_070088061_1] or fabG [WP_070088367_1] or fabG [WP_070090130_1] | -
3-hydroxyacyl-[acyl-carrier-protein] dehydratase (n-C14:0) | (R)-3-Hydroxytetradecanoyl-[acyl-carrier protein] => H2O + Trans-Tetradec-2-enoyl-[acyl-carrier protein] | cytosol | 4.2.1.59 | fabZ [WP_070090133_1] | -
Enoyl-[acyl-carrier-protein] reductase (NADH) (n-C14:0) | H+ + NADH + Trans-Tetradec-2-enoyl-[acyl-carrier protein] => Myristoyl-ACP (n-C14:0ACP) + NAD+ | cytosol | 2.3.1.- | fabK [WP_070090128_1] | -
3-oxoacyl-[acyl-carrier-protein] synthase (n-C16:0) | H+ + Malonyl-[acyl-carrier protein] + Myristoyl-ACP (n-C14:0ACP) => 3-Oxohexadecanoyl-[acyl-carrier protein] + Acyl carrier protein + CO2 | cytosol | 2.3.1.86 | BKD12_RS14790 [WP_070090126_1] or fabF [WP_070090131_1] | -
3-oxoacyl-[acyl-carrier-protein] reductase (n-C16:0) | 3-Oxohexadecanoyl-[acyl-carrier protein] + H+ + NADPH <=> R-3-hydroxypalmitoyl-[acyl-carrier protein] + NADP+ | cytosol | 2.3.1.86 | BKD12_RS04100 [WP_070088061_1] or fabG [WP_070088367_1] or fabG [WP_070090130_1] | -
3-hydroxyacyl-[acyl-carrier-protein] dehydratase (n-C16:0) | R-3-hydroxypalmitoyl-[acyl-carrier protein] => H2O + Trans-Hexadec-2-enoyl-[acyl-carrier protein] | cytosol | 4.2.1.59 | fabZ [WP_070090133_1] | -
Enoyl-[acyl-carrier-protein] reductase (NADH) (n-C16:0) | H+ + NADH + Trans-Hexadec-2-enoyl-[acyl-carrier protein] => NAD+ + Palmitoyl-ACP (n-C16:0ACP) | cytosol | 1.3.1.9 | fabK [WP_070090128_1] | -
3-oxoacyl-[acyl-carrier-protein] synthase (n-C18:0) | H+ + Malonyl-[acyl-carrier protein] + Palmitoyl-ACP (n-C16:0ACP) => 3-Oxooctadecanoyl-[acyl-carrier protein] + Acyl carrier protein + CO2 | cytosol | 2.3.1.41 | BKD12_RS14790 [WP_070090126_1] or fabF [WP_070090131_1] | -
3-oxoacyl-[acyl-carrier-protein] reductase (n-C18:0) | 3-Oxooctadecanoyl-[acyl-carrier protein] + H+ + NADPH <=> (R)-3-Hydroxyoctadecanoyl-[acyl-carrier protein] + NADP+ | cytosol | 1.1.1.100 | BKD12_RS04100 [WP_070088061_1] or fabG [WP_070088367_1] or fabG [WP_070090130_1] | -
3-hydroxyacyl-[acyl-carrier-protein] dehydratase (n-C18:0) | (R)-3-Hydroxyoctadecanoyl-[acyl-carrier protein] => H2O + Trans-octadec-2-enoyl-[acyl-carrier protein] | cytosol | 4.2.1.61 | fabZ [WP_070090133_1] | -
Enoyl-[acyl-carrier-protein] reductase (NADH) (n-C18:0) | H+ + NADH + Trans-octadec-2-enoyl-[acyl-carrier protein] => NAD+ + Octadecanoyl-ACP (n-C18:0ACP) | cytosol | 1.3.1.9 | fabK [WP_070090128_1] | -
Acyl-[acyl-carrier-protein] synthetase (n-C14:0) | Acyl carrier protein + ATP + Tetradecanoate (n-C14:0) => AMP + Myristoyl-ACP (n-C14:0ACP) + Diphosphate | cytosol | 6.2.1.20 | - | -
Acyl-[acyl-carrier-protein] synthetase  (n-C14:1) | Acyl carrier protein + ATP + Tetradecenoate (n-C14:1) => AMP + Diphosphate + Cis-tetradec-7-enoyl-[acyl-carrier protein] (n-C14:1) | cytosol | 6.2.1.20 | - | -
3-oxoacyl-[acyl-carrier-protein] synthase (n-C16:1) | H+ + Malonyl-[acyl-carrier protein] + Cis-tetradec-7-enoyl-[acyl-carrier protein] (n-C14:1) => 3-oxo-cis-palm-9-eoyl-[acyl-carrier protein] + Acyl carrier protein + CO2 | cytosol | 2.3.1.41 | BKD12_RS14790 [WP_070090126_1] or fabF [WP_070090131_1] | -
3-oxoacyl-[acyl-carrier-protein] reductase (n-C16:1) | 3-oxo-cis-palm-9-eoyl-[acyl-carrier protein] + H+ + NADPH => (R)-3-hydroxy-cis-palm-9-eoyl-[acyl-carrier protein] + NADP+ | cytosol | 1.1.1.100 | BKD12_RS04100 [WP_070088061_1] or fabG [WP_070088367_1] or fabG [WP_070090130_1] | -
3-hydroxyacyl-[acyl-carrier-protein] dehydratase (n-C16:1) | (R)-3-hydroxy-cis-palm-9-eoyl-[acyl-carrier protein] => H2O + Trans-3-cis-9-palmitoleoyl-[acyl-carrier protein] | cytosol | 4.2.1.61 | fabZ [WP_070090133_1] | -
Enoyl-[acyl-carrier-protein] reductase (NADH) (n-C16:1) | H+ + NADH + Trans-3-cis-9-palmitoleoyl-[acyl-carrier protein] => Cis-hexadec-9-enoyl-[acyl-carrier protein] (n-C16:1) + NAD+ | cytosol | 1.3.1.9 | fabK [WP_070090128_1] | -
3-oxoacyl-[acyl-carrier-protein] synthase (n-C18:1) | H+ + Cis-hexadec-9-enoyl-[acyl-carrier protein] (n-C16:1) + Malonyl-[acyl-carrier protein] => 3-oxo-cis-vacc-11-enoyl-[acyl-carrier protein] + Acyl carrier protein + CO2 | cytosol | 2.3.1.179 | BKD12_RS14790 [WP_070090126_1] or fabF [WP_070090131_1] | -
3-oxoacyl-[acyl-carrier-protein] reductase (n-C18:1) | 3-oxo-cis-vacc-11-enoyl-[acyl-carrier protein] + H+ + NADPH => (R)-3-hydroxy-cis-vacc-11-enoyl-[acyl-carrier protein] + NADP+ | cytosol | 1.1.1.100 | BKD12_RS04100 [WP_070088061_1] or fabG [WP_070088367_1] or fabG [WP_070090130_1] | -
3-hydroxyacyl-[acyl-carrier-protein] dehydratase (n-C18:1) | (R)-3-hydroxy-cis-vacc-11-enoyl-[acyl-carrier protein] => H2O + Trans-3-cis-11-vacceoyl-[acyl-carrier protein] | cytosol | 4.2.1.61 | fabZ [WP_070090133_1] | -
Enoyl-[acyl-carrier-protein] reductase (NADH) (n-C18:1) | H+ + NADH + Trans-3-cis-11-vacceoyl-[acyl-carrier protein] => NAD+ + Cis-octadec-11-enoyl-[acyl-carrier protein] (n-C18:1) | cytosol | 1.3.1.9 | fabK [WP_070090128_1] | -
Acyl-[acyl-carrier-protein] synthetase  (n-C16:0) | Acyl carrier protein + ATP + Hexadecanoate (n-C16:0) => AMP + Palmitoyl-ACP (n-C16:0ACP) + Diphosphate | cytosol | 6.2.1.20 | - | -
Acyl-[acyl-carrier-protein] synthetase  (n-C16:1) | Acyl carrier protein + ATP + Hexadecenoate (n-C16:1) => AMP + Cis-hexadec-9-enoyl-[acyl-carrier protein] (n-C16:1) + Diphosphate | cytosol | - | - | -
Acyl-[acyl-carrier-protein] synthetase  (n-C18:1) | Acyl carrier protein + ATP + Octadecenoate (n-C18:1) => AMP + Cis-octadec-11-enoyl-[acyl-carrier protein] (n-C18:1) + Diphosphate | cytosol | - | - | -
Acyl-[acyl-carrier-protein] synthetase  (n-C12:0) | Acyl carrier protein + ATP + Dodecanoate (n-C12:0) => AMP + Dodecanoyl-ACP (n-C12:0ACP) + Diphosphate | cytosol | 6.2.1. | - | -
Acyl-[acyl-carrier-protein] synthetase  (n-C10:0) | Acyl carrier protein + ATP + Decanoate (n-C10:0) => AMP + Decanoyl-ACP (n-C10:0ACP) + Diphosphate | cytosol | 6.2.1.20 | - | -
Acyl-[acyl-carrier-protein] synthetase  (n-C8:0) | Acyl carrier protein + ATP + Octanoate (n-C8:0) => AMP + Octanoyl-ACP (n-C8:0ACP) + Diphosphate | cytosol | 6.2.1. | - | -
Trans-2-decenoyl-ACP isomerase | Trans-Dec-2-enoyl-[acyl-carrier protein] <=> Cis-dec-3-enoyl-[acyl-carrier protein] (n-C10:1) | cytosol | - | - | -
3-oxoacyl-[acyl-carrier-protein] synthase (n-C12:1) | Cis-dec-3-enoyl-[acyl-carrier protein] (n-C10:1) + H+ + Malonyl-[acyl-carrier protein] => 3-oxo-cis-dodec-5-enoyl-[acyl-carrier protein] + Acyl carrier protein + CO2 | cytosol | 2.3.1.41 | BKD12_RS14790 [WP_070090126_1] or fabF [WP_070090131_1] | -
3-oxoacyl-[acyl-carrier-protein] reductase (n-C12:1) | 3-oxo-cis-dodec-5-enoyl-[acyl-carrier protein] + H+ + NADPH => (R)-3-hydroxy-cis-dodec-5-enoyl-[acyl-carrier protein] + NADP+ | cytosol | 1.1.1.100 | BKD12_RS04100 [WP_070088061_1] or fabG [WP_070088367_1] or fabG [WP_070090130_1] | -
3-hydroxyacyl-[acyl-carrier-protein] dehydratase (n-C12:1) | (R)-3-hydroxy-cis-dodec-5-enoyl-[acyl-carrier protein] => H2O + Trans-3-cis-5-dodecenoyl-[acyl-carrier protein] | cytosol | 4.2.1.61 | fabZ [WP_070090133_1] | -
Enoyl-[acyl-carrier-protein] reductase (NADH) (n-C12:1) | H+ + NADH + Trans-3-cis-5-dodecenoyl-[acyl-carrier protein] => Cis-dodec-5-enoyl-[acyl-carrier protein] (n-C12:1) + NAD+ | cytosol | 1.3.1.9 | fabK [WP_070090128_1] | -
3-oxoacyl-[acyl-carrier-protein] synthase (n-C14:1) | Cis-dodec-5-enoyl-[acyl-carrier protein] (n-C12:1) + H+ + Malonyl-[acyl-carrier protein] => 3-oxo-cis-myristol-7-eoyl-[acyl-carrier protein] + Acyl carrier protein + CO2 | cytosol | 2.3.1.41 | BKD12_RS14790 [WP_070090126_1] or fabF [WP_070090131_1] | -
3-oxoacyl-[acyl-carrier-protein] reductase (n-C14:1) | 3-oxo-cis-myristol-7-eoyl-[acyl-carrier protein] + H+ + NADPH => (R)-3-hydroxy-cis-myristol-7-eoyl-[acyl-carrier protein] + NADP+ | cytosol | 1.1.1.100 | BKD12_RS04100 [WP_070088061_1] or fabG [WP_070088367_1] or fabG [WP_070090130_1] | -
3-hydroxyacyl-[acyl-carrier-protein] dehydratase (n-C14:1) | (R)-3-hydroxy-cis-myristol-7-eoyl-[acyl-carrier protein] => H2O + Trans-3-cis-7-myristoleoyl-[acyl-carrier protein] | cytosol | 4.2.1.61 | fabZ [WP_070090133_1] | -
Enoyl-[acyl-carrier-protein] reductase (NADH) (n-C14:1) | H+ + NADH + Trans-3-cis-7-myristoleoyl-[acyl-carrier protein] => NAD+ + Cis-tetradec-7-enoyl-[acyl-carrier protein] (n-C14:1) | cytosol | 1.3.1.9 | fabK [WP_070090128_1] | -
D-alanine-D-alanine ligase (reversible) | 2 D-Alanine + ATP <=> ADP + D-Alanyl-D-alanine + H+ + Phosphate | cytosol | 6.3.2.4 | BKD12_RS12110 [WP_070089601_1] or BKD12_RS16115 [WP_070090361_1] | -
UDP-N-acetylmuramoyl-L-alanyl-D-glutamyl-meso-2,6-diaminopimeloyl-D-alanyl-D-alanine synthetase | D-Alanyl-D-alanine + ATP + UDP-N-acetylmuramoyl-L-alanyl-D-gamma-glutamyl-meso-2,6-diaminopimelate => ADP + H+ + Phosphate + UDP-N-acetylmuramoyl-L-alanyl-D-glutamyl-meso-2,6-diaminopimeloyl-D-alanyl-D-alanine | cytosol | 6.3.2.10 | BKD12_RS12115 [WP_070089689_1] | -
Phospho-N-acetylmuramoyl-pentapeptide-transferase (meso-2,6-diaminopimelate) | Undecaprenyl phosphate + UDP-N-acetylmuramoyl-L-alanyl-D-glutamyl-meso-2,6-diaminopimeloyl-D-alanyl-D-alanine => Undecaprenyl-diphospho-N-acetylmuramoyl-L-alanyl-D-glutamyl-meso-2,6-diaminopimeloyl-D-alanyl-D-alanine + UMP | cytosol | 2.7.8.13 | mraY [WP_070089838_1] | -
UDP-N-acetylglucosamine-N-acetylmuramyl-(pentapeptide)pyrophosphoryl-undecaprenol N-acetylglucosamine transferase | UDP-N-acetyl-D-glucosamine + Undecaprenyl-diphospho-N-acetylmuramoyl-L-alanyl-D-glutamyl-meso-2,6-diaminopimeloyl-D-alanyl-D-alanine => H+ + Undecaprenyl-diphospho-N-acetylmuramoyl-(N-acetylglucosamine)-L-ala-D-glu-meso-2,6-diaminopimeloyl-D-ala-D-ala + UDP | cytosol | 2.4.1.227 | BKD12_RS06845 [WP_070088574_1] | -
Fatty-acid-CoA ligase (decanoate transport via vectoral Co-A coupling) | ATP [cytosol] + CoA [cytosol] + Decanoate (n-C10:0) [periplasm] + H+ [periplasm] => AMP [cytosol] + Decanoyl-CoA (n-C10:0CoA) [cytosol] + H+ [cytosol] + Diphosphate [cytosol] | several | - | BKD12_RS07470 [WP_070088698_1] or BKD12_RS07710 [WP_070088736_1] | -
Fatty-acid-CoA thioesterase (decanoate) | Decanoyl-CoA (n-C10:0CoA) + H2O => CoA + Decanoate (n-C10:0) + H+ | cytosol | 3.1.2.2 | - | -
Fatty-acid-CoA ligase (dodecanoate transport via vectoral Co-A coupling) | ATP [cytosol] + CoA [cytosol] + Dodecanoate (n-C12:0) [periplasm] + H+ [periplasm] => AMP [cytosol] + Dodecanoyl-CoA (n-C12:0CoA) [cytosol] + H+ [cytosol] + Diphosphate [cytosol] | several | - | BKD12_RS07470 [WP_070088698_1] or BKD12_RS07710 [WP_070088736_1] | -
Fatty-acid-CoA thioesterase (dodecanoate) | Dodecanoyl-CoA (n-C12:0CoA) + H2O => CoA + Dodecanoate (n-C12:0) + H+ | cytosol | 3.1.2.2 | - | -
Fatty-acid-CoA ligase (tetradecanoate transport via vectoral Co-A coupling) | ATP [cytosol] + CoA [cytosol] + H+ [periplasm] + Tetradecanoate (n-C14:0) [periplasm] => AMP [cytosol] + H+ [cytosol] + Diphosphate [cytosol] + Tetradecanoyl-CoA (n-C14:0CoA) [cytosol] | several | - | BKD12_RS07470 [WP_070088698_1] or BKD12_RS07710 [WP_070088736_1] | -
Fatty-acid-CoA thioesterase (tetradecanoate) | H2O + Tetradecanoyl-CoA (n-C14:0CoA) => CoA + H+ + Tetradecanoate (n-C14:0) | cytosol | 3.1.2.2 | BKD12_RS09000 [WP_070088994_1] | -
Fatty-acid-CoA ligase (tetradecenoate transport via vectoral Co-A coupling) | ATP [cytosol] + CoA [cytosol] + H+ [periplasm] + Tetradecenoate (n-C14:1) [periplasm] => AMP [cytosol] + H+ [cytosol] + Diphosphate [cytosol] + Tetradecenoyl-CoA (n-C14:1CoA) [cytosol] | several | - | BKD12_RS07470 [WP_070088698_1] or BKD12_RS07710 [WP_070088736_1] | -
Fatty-acid-CoA thioesterase (tetradecenoate) | H2O + Tetradecenoyl-CoA (n-C14:1CoA) => CoA + H+ + Tetradecenoate (n-C14:1) | cytosol | - | - | -
Fatty-acid-CoA ligase (hexadecanoate transport via vectoral Co-A coupling) | ATP [cytosol] + CoA [cytosol] + H+ [periplasm] + Hexadecanoate (n-C16:0) [periplasm] => AMP [cytosol] + H+ [cytosol] + Palmitoyl-CoA (n-C16:0CoA) [cytosol] + Diphosphate [cytosol] | several | - | BKD12_RS07470 [WP_070088698_1] or BKD12_RS07710 [WP_070088736_1] | -
Fatty-acid-CoA thioesterase (hexadecanoate) | H2O + Palmitoyl-CoA (n-C16:0CoA) => CoA + H+ + Hexadecanoate (n-C16:0) | cytosol | 3.1.2.22 | BKD12_RS09000 [WP_070088994_1] | -
Fatty-acid-CoA ligase (hexadecenoate transport via vectoral Co-A coupling) | ATP [cytosol] + CoA [cytosol] + H+ [periplasm] + Hexadecenoate (n-C16:1) [periplasm] => AMP [cytosol] + H+ [cytosol] + Hexadecenoyl-CoA (n-C16:1CoA) [cytosol] + Diphosphate [cytosol] | several | - | BKD12_RS07470 [WP_070088698_1] or BKD12_RS07710 [WP_070088736_1] | -
Fatty-acid-CoA thioesterase (hexadecenoate) | H2O + Hexadecenoyl-CoA (n-C16:1CoA) => CoA + H+ + Hexadecenoate (n-C16:1) | cytosol | - | BKD12_RS09000 [WP_070088994_1] | -
Fatty-acid-CoA ligase (octadecanoate transport via vectoral Co-A coupling) | ATP [cytosol] + CoA [cytosol] + H+ [periplasm] + Octadecanoate (n-C18:0) [periplasm] => AMP [cytosol] + H+ [cytosol] + Diphosphate [cytosol] + Stearoyl-CoA (n-C18:0CoA) [cytosol] | several | - | BKD12_RS07470 [WP_070088698_1] or BKD12_RS07710 [WP_070088736_1] | -
Fatty-acid-CoA thioesterase (octadecanoate) | H2O + Stearoyl-CoA (n-C18:0CoA) => CoA + H+ + Octadecanoate (n-C18:0) | cytosol | 3.1.2.2 | - | -
Fatty-acid-CoA ligase (octadecenoate transport via vectoral Co-A coupling) | ATP [cytosol] + CoA [cytosol] + H+ [periplasm] + Octadecenoate (n-C18:1) [periplasm] => AMP [cytosol] + H+ [cytosol] + Octadecenoyl-CoA (n-C18:1CoA) [cytosol] + Diphosphate [cytosol] | several | - | BKD12_RS07470 [WP_070088698_1] or BKD12_RS07710 [WP_070088736_1] | -
Fatty-acid-CoA thioesterase (octadecenoate) | H2O + Octadecenoyl-CoA (n-C18:1CoA) => CoA + H+ + Octadecenoate (n-C18:1) | cytosol | - | - | -
Fatty-acid-CoA ligase (hexanoate transport via vectoral Co-A coupling) | ATP [cytosol] + CoA [cytosol] + H+ [periplasm] + Hexanoate (n-C6:0) [periplasm] => AMP [cytosol] + H+ [cytosol] + Hexanoyl-CoA (n-C6:0CoA) [cytosol] + Diphosphate [cytosol] | several | - | BKD12_RS07470 [WP_070088698_1] or BKD12_RS07710 [WP_070088736_1] | -
Fatty-acid-CoA thioesterase (hexanoate) | H2O + Hexanoyl-CoA (n-C6:0CoA) => CoA + H+ + Hexanoate (n-C6:0) | cytosol | - | - | -
Fatty-acid-CoA ligase (octanoate transport via vectoral Co-A coupling) | ATP [cytosol] + CoA [cytosol] + H+ [periplasm] + Octanoate (n-C8:0) [periplasm] => AMP [cytosol] + H+ [cytosol] + Octanoyl-CoA (n-C8:0CoA) [cytosol] + Diphosphate [cytosol] | several | - | BKD12_RS07470 [WP_070088698_1] or BKD12_RS07710 [WP_070088736_1] | -
Fatty-acid-CoA thioesterase (octanoate) | H2O + Octanoyl-CoA (n-C8:0CoA) => CoA + H+ + Octanoate (n-C8:0) | cytosol | - | - | -
Glucosamine-1-phosphate N-acetyltransferase | Acetyl-CoA + D-Glucosamine 1-phosphate => N-Acetyl-D-glucosamine 1-phosphate + CoA + H+ | cytosol | 2.3.1.157 | BKD12_RS09220 [WP_070089034_1] | -
UDP-N-acetylglucosamine diphosphorylase | N-Acetyl-D-glucosamine 1-phosphate + H+ + UTP => Diphosphate + UDP-N-acetyl-D-glucosamine | cytosol | 2.7.7.23 | BKD12_RS09220 [WP_070089034_1] | -
UDP-N-acetylglucosamine 1-carboxyvinyltransferase | Phosphoenolpyruvate + UDP-N-acetyl-D-glucosamine => Phosphate + UDP-N-acetyl-3-O-(1-carboxyvinyl)-D-glucosamine | cytosol | 2.5.1.7 | BKD12_RS12205 [WP_070089619_1] | -
UDP-N-acetylenolpyruvoylglucosamine reductase | H+ + NADPH + UDP-N-acetyl-3-O-(1-carboxyvinyl)-D-glucosamine => NADP+ + UDP-N-acetylmuramate | cytosol | 1.3.1.98 | murB [WP_070088527_1] | -
UDP-N-acetylmuramoyl-L-alanine synthetase | L-Alanine + ATP + UDP-N-acetylmuramate => ADP + H+ + Phosphate + UDP-N-acetylmuramoyl-L-alanine | cytosol | 6.3.2.8 | murC [WP_070089629_1] | -
UDP-N-acetylmuramoyl-L-alanyl-D-glutamate synthetase | ATP + D-Glutamate + UDP-N-acetylmuramoyl-L-alanine => ADP + H+ + Phosphate + UDP-N-acetylmuramoyl-L-alanyl-D-glutamate | cytosol | 6.3.2.9 | murD [WP_070089839_1] | -
UDP-N-acetylmuramoyl-L-alanyl-D-glutamyl-meso-2,6-diaminopimelate synthetase | Meso-2,6-Diaminoheptanedioate + ATP + UDP-N-acetylmuramoyl-L-alanyl-D-glutamate => ADP + H+ + Phosphate + UDP-N-acetylmuramoyl-L-alanyl-D-gamma-glutamyl-meso-2,6-diaminopimelate | cytosol | 6.3.2.13 | BKD12_RS12805 [WP_070089734_1] or BKD12_RS14055 [WP_070089977_1] | -
Alpha-D-glucose cytidylyltransferase | CTP + D-Glucose 1-phosphate + H+ <=> Diphosphate + CDP-glucose | cytosol | 2.7.7.33 | - | -
CDP glucose 4 6 dehydratase | CDP-glucose => H2O + CDP-4-dehydro-6-deoxy-D-glucose | cytosol | 4.2.1.45 | - | -
CDP 4 dehydro 6 deoxyglucose reductase | H+ + NADH + CDP-4-dehydro-6-deoxy-D-glucose => H2O + NAD+ + CDP-4-dehydro-3-6-dideoxy-D-glucose | cytosol | - | - | -
CDP abequose synthase | H+ + NADH + CDP-4-dehydro-3-6-dideoxy-D-glucose => NAD+ + CDP-abequose | cytosol | - | - | -
Glucose-1-phosphate thymidylyltransferase | DTTP + D-Glucose 1-phosphate + H+ => DTDPglucose + Diphosphate | cytosol | 2.7.7.24 | BKD12_RS12905 [WP_070089757_1] or rfbA [WP_070089888_1] | -
DTDPglucose 4,6-dehydratase | DTDPglucose => DTDP-4-dehydro-6-deoxy-D-glucose + H2O | cytosol | 4.2.1.46 | BKD12_RS02670 [WP_070087778_1] or WP_070089889.1 or rfbB [WP_070090239_1] | -
DTDP-4-dehydrorhamnose 3,5-epimerase | DTDP-4-dehydro-6-deoxy-D-glucose => DTDP-4-dehydro-6-deoxy-L-mannose | cytosol | 5.1.3.13 | rfbC [WP_070089756_1] | -
DTDP-4-dehydrorhamnose reductase | DTDP-4-dehydro-6-deoxy-L-mannose + H+ + NADPH => DTDP-L-rhamnose + NADP+ | cytosol | 1.1.1.133 | rfbD [WP_070090243_1] | -
Glutamine-fructose-6-phosphate transaminase | D-Fructose 6-phosphate + L-Glutamine => D-Glucosamine 6-phosphate + L-Glutamate | cytosol | 2.6.1.16 | glmS [WP_070089766_1] | -
Phosphoglucosamine mutase | D-Glucosamine 1-phosphate <=> D-Glucosamine 6-phosphate | cytosol | 5.4.2.10 | glmM [WP_070087404_1] | -
Glutamate racemase | D-Glutamate <=> L-Glutamate | cytosol | 5.1.1.3 | WP_070089688.1 | -
Mannose-1-phosphate guanylyltransferase (GDP) | GDP + H+ + D-Mannose 1-phosphate => GDP-D-mannose + Phosphate | cytosol | 2.7.7.22 | - | -
Murein D,D-carboxypeptidase (murein5p3p) (periplasm) | H2O + Two linked disacharide pentapeptide and tripeptide murein units (uncrosslinked, middle of chain) => D-Alanine + Two linked disacharide tetrapeptide and tripeptide murein units (uncrosslinked, middle of chain) | extracellular space | 3.4.16.4 | BKD12_RS05035 [WP_070088234_1] or BKD12_RS09455 [WP_070089075_1] | -
Murein polymerizing transglycosylase | 2 Undecaprenyl-diphospho-N-acetylmuramoyl-(N-acetylglucosamine)-L-ala-D-glu-meso-2,6-diaminopimeloyl-D-ala-D-ala => 2 H+ + Two linked disacharide pentapeptide murein units (uncrosslinked, middle of chain) + 2 Undecaprenyl diphosphate | extracellular space | - | BKD12_RS05125 [WP_070088250_1] | -
Murein crosslinking transpeptidase 1A:(A2pm->D-ala) (periplasm) | Two linked disacharide pentapeptide murein units (uncrosslinked, middle of chain) => D-Alanine + Two disacharide linked murein units, pentapeptide crosslinked tetrapeptide (A2pm->D-ala) (middle of chain) | extracellular space | - | BKD12_RS05125 [WP_070088250_1] | -
Murein D,D-carboxypeptidase (murein5px4p) (periplasm) | H2O + Two disacharide linked murein units, pentapeptide crosslinked tetrapeptide (A2pm->D-ala) (middle of chain) => D-Alanine + Two disacharide linked murein units, tetrapeptide corsslinked tetrapeptide (A2pm->D-ala) (middle of chain) | extracellular space | 3.4.16.4 | BKD12_RS05035 [WP_070088234_1] or BKD12_RS09455 [WP_070089075_1] | -
Murein crosslinking transpeptidase 1B:(A2pm->A2pm) (periplasm) | Two linked disacharide pentapeptide murein units (uncrosslinked, middle of chain) => D-Alanyl-D-alanine + Two disacharide linked murein units, pentapeptide corsslinked tripeptide (A2pm->A2pm) (middle of chain) | extracellular space | - | BKD12_RS05125 [WP_070088250_1] | -
Murein D,D-carboxypeptidase (murein5p5p) (periplasm) | H2O + Two linked disacharide pentapeptide murein units (uncrosslinked, middle of chain) => D-Alanine + Two linked disacharide pentapeptide and tetrapeptide murein units (uncrosslinked, middle of chain) | extracellular space | 3.4.16.4 | BKD12_RS05035 [WP_070088234_1] or BKD12_RS09455 [WP_070089075_1] | -
Murein D,D-carboxypeptidase (murein5p4p) (periplasm) | H2O + Two linked disacharide pentapeptide and tetrapeptide murein units (uncrosslinked, middle of chain) => D-Alanine + Two linked disacharide tetrapeptide murein units (uncrosslinked, middle of chain) | extracellular space | 3.4.16.4 | BKD12_RS05035 [WP_070088234_1] or BKD12_RS09455 [WP_070089075_1] | -
Murein polymerizing transglycosylase 2 (three linked units) | Two linked disacharide pentapeptide murein units (uncrosslinked, middle of chain) + Undecaprenyl-diphospho-N-acetylmuramoyl-(N-acetylglucosamine)-L-ala-D-glu-meso-2,6-diaminopimeloyl-D-ala-D-ala => H+ + Three linked disacharide pentapeptide murein units (uncrosslinked, middle of chain) + Undecaprenyl diphosphate | extracellular space | - | BKD12_RS05125 [WP_070088250_1] | -
Murein crosslinking transpeptidase 1A:(A2pm->D-ala) (periplasm) | Three linked disacharide pentapeptide murein units (uncrosslinked, middle of chain) => 2 D-Alanine + Three disacharide linked murein units (pentapeptide crosslinked tetrapeptide (A2pm->D-ala) tetrapeptide corsslinked tetrapeptide (A2pm->D-ala)) (middle of chain) | extracellular space | - | BKD12_RS05125 [WP_070088250_1] | -
Murein D,D-carboxypeptidase (murein5px4px4p) (periplasm) | H2O + Three disacharide linked murein units (pentapeptide crosslinked tetrapeptide (A2pm->D-ala) tetrapeptide corsslinked tetrapeptide (A2pm->D-ala)) (middle of chain) => D-Alanine + Three disacharide linked murein units (tetrapeptide crosslinked tetrapeptide (A2pm->D-ala) & tetrapeptide corsslinked tetrapeptide (A2pm->D-ala)) (middle of chain) | extracellular space | 3.4.16.4 | BKD12_RS05035 [WP_070088234_1] or BKD12_RS09455 [WP_070089075_1] | -
Undecaprenyl-diphosphatase (periplasm) | H2O + Undecaprenyl diphosphate => H+ + Phosphate + Undecaprenyl phosphate | extracellular space | - | bcrD [WP_002576322_1] | -
Undecaprenyl phosphate transport (external to cytoplasm) | Undecaprenyl phosphate [extracellular space] => Undecaprenyl phosphate [cytosol] | several | - | - | -
O-antigen Acetyl-Transferase | Acetyl-CoA + Undecaprenyl diphosphate galactose-rhamnose-mannose-abequose => CoA + Undecaprenyl diphosphate galactose-rhamnose-mannose-abequose-acetyl | cytosol | - | - | -
Undecaprenyl-diphosphatase | H2O + Undecaprenyl diphosphate => H+ + Phosphate + Undecaprenyl phosphate | cytosol | - | bcrD [WP_002576322_1] or BKD12_RS05925 [WP_070088399_1] | -

Genes: fabZ, BKD12_RS04100, fabG, BKD12_RS14790, fabF, BKD12_RS12110, BKD12_RS16115, fabK, BKD12_RS09000, BKD12_RS07470, BKD12_RS07710, BKD12_RS09220, BKD12_RS12905, rfbA, glmS, WP_070089688.1, BKD12_RS05125, BKD12_RS05035, BKD12_RS09455, mraY, glmM, rfbC, rfbD, BKD12_RS02670, WP_070089889.1, rfbB, BKD12_RS12805, BKD12_RS14055, BKD12_RS12205, BKD12_RS06845, murD, murC, murB, bcrD, BKD12_RS05925, BKD12_RS12115